Protoheme biosynthesis in Polystyrenella longa

Class: Porphyrin-containing compound metabolism. Proteins placed by automatic annotation (unreviewed entries).

Sub-pathway: protoheme from protoporphyrin-IX
Step 1 of 1: protoporphyrin ferrochelatase (EC 4.98.1.1); coproporphyrin ferrochelatase (EC 4.99.1.9). Genes: hemH (Pla110_32160, A0A518CQJ5)
  heme b + 2 H(+) = protoporphyrin IX + Fe(2+) [RHEA:22584]
  Fe-coproporphyrin III + 2 H(+) = coproporphyrin III + Fe(2+) [RHEA:49572]

Not placed at a step:
Member: coproporphyrinogen III oxidase (coproporphyrin-forming) (EC 1.3.3.15). Genes: hemY (Pla110_36840, A0A518CRS5)
  coproporphyrinogen III + 3 O2 = coproporphyrin III + 3 H2O2 [RHEA:43436]
